# Sulfur relay system - Providencia sp. TYF-12
KEGG pathway prov04122
Organism: Providencia sp. TYF-12 (Prokaryotes > Bacteria > Enterobacteria > Providencia)
Projected from a reference pathway through KEGG orthologs, so not all of it need apply to this organism.
Only part of this genome's gene assignments is listed here.
Class: Genetic Information Processing > Folding, sorting and degradation

[Interactions and regulation (reference wiring, genes placed by orthology)]
  tusB activates tusC.
  tusA activates tusD.
  tusD activates tusC.

[Genes]
  sseA (ABE954_15875): thiosulfate/3-mercaptopyruvate sulfurtransferase [K01011; EC 2.8.1.1, 2.8.1.2]
  thiI (ABE954_03900): tRNA uracil 4-sulfurtransferase [K03151; EC 2.8.1.4]
  thiS (ABE954_02065): sulfur carrier protein [K03154]
  moaE (ABE954_15925): molybdopterin synthase catalytic subunit [K03635; EC 2.8.1.12]
  moaC (ABE954_15935): cyclic pyranopterin monophosphate synthase [K03637; EC 4.6.1.17]
  moaA (ABE954_15940): GTP 3',8-cyclase [K03639; EC 4.1.99.22]
  tusA (ABE954_18840): tRNA 2-thiouridine synthesizing protein A [K04085; EC 2.8.1.-]
  tusD (ABE954_01950): tRNA 2-thiouridine synthesizing protein D [K07235; EC 2.8.1.-]
  tusC (ABE954_01955): tRNA 2-thiouridine synthesizing protein C [K07236]
  tusB (ABE954_01960): tRNA 2-thiouridine synthesizing protein B [K07237]
  moeB (ABE954_15830): molybdopterin-synthase adenylyltransferase [K21029; EC 2.7.7.80]
